Type X secretion system in Nitrogeniibacter mangrovi M9-3-2

Genome GCF_010983895.1 (Betaproteobacteria); 1 of 6 orthologous groups present.

- ChiX, Type X secretion system peptidoglycan hydrolase component ChiX (COG6078): G3580_RS10940 (WP_173765445.1, 225 aa)
Not found in this genome: ChiW (COG6077), ChiY (COG6079), ChiZ (COG6080), LydA (COG6081), ZliS (COG3926)
